# RNA processing > pre-mRNA splicing > U2-type-intron-specific major spliceosome > U5 small nuclear ribonucleoprotein particle (snRNP) > protein factor (PRPF6/PRP1/STA1)

Organism: Calamus simplicifolius
Source: MapMan bin assignment (PLAZA 5.0)

Genes assigned to this bin (2):
- CALSI_Maker00033255
- CALSI_Maker00035079

Identifier: 16.2.1.4.5
Parent bin: RNA processing > pre-mRNA splicing > U2-type-intron-specific major spliceosome > U5 small nuclear ribonucleoprotein particle (snRNP)
